Pathway: Fluorobenzoate degradation - Shewanella halifaxensis
KEGG pathway shl00364
Organism: Shewanella halifaxensis (Prokaryotes > Bacteria > other Gammaproteobacteria > Shewanella)
Projected from a reference pathway through KEGG orthologs, so not all of it need apply to this organism.
Class: Metabolism > Xenobiotics biodegradation and metabolism

## Reactions
5-Fluoromuconolactone => 2-Maleylacetate. 5-Fluoromuconolactone + H2O <=> 2-Maleylacetate + Hydrofluoric acid (R08120, EC 3.1.1.45). Catalysed by carboxymethylenebutenolidase: Shal_0796.
4-Fluoromuconolactone => 2-Maleylacetate. 4-Fluoromuconolactone + H2O <=> 2-Maleylacetate + Hydrofluoric acid (R08121, EC 3.1.1.45). Catalysed by carboxymethylenebutenolidase: Shal_0796.
